EMBL GEMs Belliella pelovolcani DSM 46698: Alanine and Aspartate Metabolism
Organism: Belliella pelovolcani DSM 46698
6 reactions and 9 genes.
The model file names no subsystems; reactions are grouped by the subsystem or pathway that their identifiers have in BiGG, VMH, KEGG or MetaCyc, so a group may be only a fragment of its pathway.

1. Alanine racemase (ALAR), EC 5.1.1.1
   L-Alanine <=> D-Alanine  (cytosol)
   Genes: WP_076497952.1 or WP_076498559.1

2. D-Amino acid dehydrogenase (DAAD), EC 1.4.99.1
   D-Alanine + Flavin adenine dinucleotide oxidized + H2O => Flavin adenine dinucleotide reduced + Ammonium + Pyruvate  (cytosol)
   Genes: WP_076498717.1

3. L-alanine transaminase (ALATA_L), EC 2.6.1.2
   2-Oxoglutarate + L-Alanine <=> L-Glutamate + Pyruvate  (cytosol)
   Genes: WP_076499046.1

4. Aspartate transaminase (ASPTA), EC 2.6.1.1
   2-Oxoglutarate + L-Aspartate <=> L-Glutamate + Oxaloacetate  (cytosol)
   Genes: WP_076499046.1 or WP_076501815.1 or WP_076501899.1

5. L-asparaginase (ASNN), EC 3.5.1.38
   L-Asparagine + H2O => L-Aspartate + Ammonium  (cytosol)
   Genes: WP_076498895.1 or WP_076502200.1

6. Asparagine synthase (glutamine-hydrolysing) (ASNS1), EC 6.3.5.4
   L-Aspartate + ATP + L-Glutamine + H2O => AMP + L-Asparagine + L-Glutamate + H+ + Diphosphate  (cytosol)
   Genes: WP_076498266.1